Organism: Thermoleptolyngbya sichuanensis A183. Proteins placed by automatic annotation (unreviewed entries).

Member: UDP-glucose 4-epimerase (EC 5.1.3.2). Genes: galE (HPC62_14395, A0A6M8B878)
  UDP-alpha-D-glucose = UDP-alpha-D-galactose [RHEA:22168]

Pathway: galactose metabolism (carbohydrate metabolism) in Thermoleptolyngbya sichuanensis A183.
